Organism: Amycolatopsis australiensis. Proteins placed by automatic annotation (unreviewed entries).

Other members. Genes: pafA (SAMN04489730_5345, A0A1K1SD14)

Pathway: protein pupylation (protein modification) in Amycolatopsis australiensis.
